A KEGG organism pathway
Organism: Sphingobium xenophagum (Prokaryotes > Bacteria > Alphaproteobacteria > Sphingobium)
The steps and any description are KEGG's general ones. This genome's genes are matched to them by orthology.

Reaction sequence 1
1. D-Fructose 6-phosphate + D-Glyceraldehyde 3-phosphate <=> D-Erythrose 4-phosphate + D-Xylulose 5-phosphate (R01067, EC 2.2.1.1). Catalysed by transketolase: tkt (CJD35_13255).
2. D-Erythrose 4-phosphate + D-Fructose 6-phosphate <=> Sedoheptulose 7-phosphate + D-Glyceraldehyde 3-phosphate. Sedoheptulose 7-phosphate + D-Glyceraldehyde 3-phosphate <=> D-Erythrose 4-phosphate + D-Fructose 6-phosphate (R08575, EC 2.2.1.2). Catalysed by transaldolase: fsa (CJD35_09790).
3. Sedoheptulose 7-phosphate + D-Glyceraldehyde 3-phosphate <=> D-Ribose 5-phosphate + D-Xylulose 5-phosphate (R01641, EC 2.2.1.1). Catalysed by transketolase: tkt.
4. D-Xylulose 5-phosphate <=> D-Ribulose 5-phosphate. D-Ribulose 5-phosphate <=> D-Xylulose 5-phosphate (R01529, EC 5.1.3.1). Catalysed by ribulose-phosphate 3-epimerase: CJD35_03840.
5. D-Ribulose 5-phosphate <=> D-Ribose 5-phosphate. D-Ribose 5-phosphate <=> D-Ribulose 5-phosphate (R01056, EC 5.3.1.6). Catalysed by ribose 5-phosphate isomerase B: rpiB (CJD35_14580).

Reaction sequence 2
1. beta-D-Glucose 6-phosphate => D-Glucono-1,5-lactone 6-phosphate. beta-D-Glucose 6-phosphate + NADP+ <=> D-Glucono-1,5-lactone 6-phosphate + NADPH + H+ (R02736, EC 1.1.1.363, 1.1.1.49). Catalysed by glucose-6-phosphate 1-dehydrogenase: zwf (CJD35_00485).
2. D-Glucono-1,5-lactone 6-phosphate => 6-Phospho-D-gluconate. D-Glucono-1,5-lactone 6-phosphate + H2O <=> 6-Phospho-D-gluconate (R02035, EC 3.1.1.31). Catalysed by 6-phosphogluconolactonase: pgl (CJD35_10840).
3. 6-Phospho-D-gluconate => 2-Dehydro-3-deoxy-6-phospho-D-gluconate. 6-Phospho-D-gluconate <=> 2-Dehydro-3-deoxy-6-phospho-D-gluconate + H2O (R02036, EC 4.2.1.12). Catalysed by phosphogluconate dehydratase: CJD35_00490.
4. 2-Dehydro-3-deoxy-6-phospho-D-gluconate <=> D-Glyceraldehyde 3-phosphate + Pyruvate (R05605, EC 4.1.2.14). Catalysed by 2-dehydro-3-deoxyphosphogluconate aldolase / (4S)-4-hydroxy-2-oxoglutarate aldolase: CJD35_00500.

Reaction sequence 3 (genes listed for only part of it)
1. beta-D-Glucose 6-phosphate => D-Glucono-1,5-lactone 6-phosphate. Reaction R02736 (zwf), as in step 1 of reaction sequence 2. Alternatively: beta-D-Glucose 6-phosphate + NAD+ <=> D-Glucono-1,5-lactone 6-phosphate + NADH + H+ (R10907, EC 1.1.1.363). Catalysed by glucose-6-phosphate 1-dehydrogenase: zwf.
2. D-Glucono-1,5-lactone 6-phosphate => 6-Phospho-D-gluconate. Reaction R02035 (pgl), as in step 2 of reaction sequence 2.
3. 6-Phospho-D-gluconate => D-Ribulose 5-phosphate. Reaction R01528 or R10221. No gene is listed for this step.
4. D-Ribulose 5-phosphate <=> D-Xylulose 5-phosphate. Reaction R01529 (CJD35_03840), as in step 4 of reaction sequence 1.
5. From the product of step 3: D-Ribulose 5-phosphate <=> D-Ribose 5-phosphate. Reaction R01056 (rpiB), as in step 5 of reaction sequence 1.
6. D-Ribose 5-phosphate + D-Xylulose 5-phosphate <=> Sedoheptulose 7-phosphate + D-Glyceraldehyde 3-phosphate. Reaction R01641 (tkt), as in step 3 of reaction sequence 1.
7. Sedoheptulose 7-phosphate + D-Glyceraldehyde 3-phosphate <=> D-Erythrose 4-phosphate + D-Fructose 6-phosphate. Reaction R08575 (fsa), as in step 2 of reaction sequence 1.
8. D-Erythrose 4-phosphate + D-Xylulose 5-phosphate <=> D-Fructose 6-phosphate + D-Glyceraldehyde 3-phosphate. Reaction R01067 (tkt), as in step 1 of reaction sequence 1.
9. D-Fructose 6-phosphate <=> alpha-D-Glucose 6-phosphate. alpha-D-Glucose 6-phosphate <=> D-Fructose 6-phosphate (R13199, EC 5.3.1.9). Catalysed by glucose-6-phosphate isomerase: CJD35_12935.
10. alpha-D-Glucose 6-phosphate <=> beta-D-Glucose 6-phosphate (R02739, EC 5.3.1.9). Catalysed by glucose-6-phosphate isomerase: CJD35_12935.

Further reactions
  D-Fructose 1,6-bisphosphate <=> D-Glyceraldehyde 3-phosphate. D-Fructose 1,6-bisphosphate <=> Glycerone phosphate + D-Glyceraldehyde 3-phosphate (R01068, EC 4.1.2.13). Catalysed by fructose-bisphosphate aldolase, class I: CJD35_13240.
  D-Ribose 5-phosphate <=> 5-Phospho-alpha-D-ribose 1-diphosphate. ATP + D-Ribose 5-phosphate <=> AMP + 5-Phospho-alpha-D-ribose 1-diphosphate (R01049, EC 2.7.6.1). Catalysed by ribose-phosphate pyrophosphokinase: CJD35_03720.
  2-Dehydro-3-deoxy-D-gluconate => 2-Dehydro-3-deoxy-6-phospho-D-gluconate. ATP + 2-Dehydro-3-deoxy-D-gluconate <=> ADP + 2-Dehydro-3-deoxy-6-phospho-D-gluconate (R01541, EC 2.7.1.45). Catalysed by 2-dehydro-3-deoxygluconokinase: CJD35_00805.
  D-Fructose 1,6-bisphosphate => D-Fructose 6-phosphate. D-Fructose 1,6-bisphosphate + H2O <=> D-Fructose 6-phosphate + Orthophosphate (R00762, EC 3.1.3.11). Catalysed by fructose-1,6-bisphosphatase I: CJD35_02935; fructose-1,6-bisphosphatase II / sedoheptulose-1,7-bisphosphatase: glpX (CJD35_02515).
  alpha-D-Glucose 6-phosphate <=> beta-D-Fructose 6-phosphate (R02740, EC 5.3.1.9). Catalysed by glucose-6-phosphate isomerase: CJD35_12935.
  D-Glycerate => 2-Phospho-D-glycerate. D-Glycerate + ATP <=> 2-Phospho-D-glycerate + ADP (R08572, EC 2.7.1.165). Catalysed by glycerate 2-kinase: CJD35_19520.
  D-Glucono-1,5-lactone => D-Gluconic acid. D-Glucono-1,5-lactone + H2O <=> D-Gluconic acid (R01519, EC 3.1.1.17). Catalysed by gluconolactonase: CJD35_15945.
  alpha-D-Ribose 1-phosphate <=> D-Ribose 5-phosphate (R01057, EC 5.4.2.2). Catalysed by phosphoglucomutase: CJD35_12605.
  D-Glucose => D-Glucono-1,5-lactone. D-Glucose + Ubiquinone <=> D-Glucono-1,5-lactone + Ubiquinol (R06620, EC 1.1.5.2). Catalysed by quinoprotein glucose dehydrogenase: CJD35_15645.

Compounds on the reference map, across all species
Pyruvate; D-Glucose; D-Fructose 6-phosphate; D-Ribose 5-phosphate; D-Glyceraldehyde 3-phosphate; 5-Phospho-alpha-D-ribose 1-diphosphate; D-Ribose; 3-Phospho-D-glycerate; D-Glucono-1,5-lactone; D-Ribulose 5-phosphate; 2-Dehydro-3-deoxy-D-gluconate; beta-D-Glucose; D-Xylulose 5-phosphate; D-Gluconic acid; D-Glycerate; D-Erythrose 4-phosphate; 6-Phospho-D-gluconate; D-Fructose 1,6-bisphosphate; D-Glyceraldehyde; alpha-D-Ribose 1-phosphate; 2-Phospho-D-glycerate; alpha-D-Glucose 6-phosphate; 2-Deoxy-D-ribose 1-phosphate; 2-Deoxy-D-ribose 5-phosphate; D-Ribose 1,5-bisphosphate; beta-D-Glucose 6-phosphate; D-Ribulose 1,5-bisphosphate; 6-Phospho-2-dehydro-D-gluconate; D-Glucono-1,5-lactone 6-phosphate; Deoxyribose; Sedoheptulose; 2-Amino-2-deoxy-D-gluconate; 2-Dehydro-3-deoxy-6-phospho-D-gluconate; Sedoheptulose 7-phosphate; D-arabino-Hex-3-ulose 6-phosphate; 2-Keto-D-gluconic acid; D-Glucosaminate-6-phosphate

This pathway is Pentose phosphate pathway - Sphingobium xenophagum.
KEGG pathway shyd00030
Class: Metabolism > Carbohydrate metabolism

The pentose phosphate pathway is a process of glucose turnover that produces NADPH as reducing equivalents and pentoses as essential parts of nucleotides. There are two different phases in the pathway. One is irreversible oxidative phase in which glucose-6P is converted to ribulose-5P by oxidative decarboxylation, and NADPH is generated. The other is reversible non-oxidative phase in which phosphorylated sugars are interconverted to generate xylulose-5P, ribulose-5P, and ribose-5P. Phosphoribosyl pyrophosphate (PRPP) formed from ribose-5P is an activated compound used in the biosynthesis of histidine and purine/pyrimidine nucleotides. This pathway map also shows the Entner-Doudoroff pathway where 6-P-gluconate is dehydrated and then cleaved into pyruvate and glyceraldehyde-3P.

Modules complete in this genome
  PRPP biosynthesis, ribose-5P => PRPP (M00005)
  Pentose phosphate pathway, non-oxidative phase, fructose-6P => ribose-5P (M00007)
  Entner-Doudoroff pathway, glucose-6P => glyceraldehyde-3P + pyruvate (M00008)

Related pathways
  Glycolysis / Gluconeogenesis; Pentose and glucuronate interconversions; Galactose metabolism; Purine metabolism; Pyrimidine metabolism; Histidine metabolism; Glyoxylate and dicarboxylate metabolism; Vitamin B6 metabolism
